Cell wall organisation > cell wall proteins > hydroxyproline-rich glycoprotein activities > arabinogalactan-protein activities > arabinogalactan protein glycosylation > hydroxyproline O-galactosyltransferase (GALT)
Lotus japonicus, MapMan bin assignment (MapMan store resource 543)

Identifier: 21.4.1.1.5.1
Parent bin: Cell wall organisation > cell wall proteins > hydroxyproline-rich glycoprotein activities > arabinogalactan-protein activities > arabinogalactan protein glycosylation

Genes assigned to this bin (6):
lotjagi1g1v0186500, lotjagi2g1v0310800, lotjagi4g1v0244000, lotjagi4g1v0334800, lotjagi4g1v0362500, lotjagi6g1v0312900
